Benzoate degradation - Qingshengfaniella alkalisoli
KEGG pathway lit00362
Organism: Qingshengfaniella alkalisoli (Prokaryotes > Bacteria > Alphaproteobacteria > Qingshengfaniella)
Projected from a reference pathway through KEGG orthologs, so not all of it need apply to this organism.
Class: Metabolism > Xenobiotics biodegradation and metabolism

## Catechol ortho-cleavage, catechol => 3-oxoadipate (module M00568, partly present)
Step 1: Catechol => cis,cis-Muconate. Reaction R00817. No gene is listed for this step.
Step 2: cis,cis-Muconate <=> (S)-5-Oxo-2,5-dihydrofuran-2-acetate. Reaction R06989. No gene is listed for this step.
Step 3: (S)-5-Oxo-2,5-dihydrofuran-2-acetate <=> 2-Oxo-2,3-dihydrofuran-5-acetate (R06990, EC 5.3.3.4). Catalysed by muconolactone D-isomerase: catC (FPZ52_13190).
Step 4: 2-Oxo-2,3-dihydrofuran-5-acetate => 3-Oxoadipate. 2-Oxo-2,3-dihydrofuran-5-acetate + H2O <=> 3-Oxoadipate (R02991, EC 3.1.1.24). Catalysed by 3-oxoadipate enol-lactonase: pcaD (FPZ52_05210), pcaD (FPZ52_13180).

## Further reactions
2-Hydroxycyclohexane-1-carbonyl-CoA => 2-Oxocyclohexane-1-carbonyl-CoA. 2-Hydroxycyclohexane-1-carbonyl-CoA + NAD+ <=> 2-Oxocyclohexane-1-carbonyl-CoA + NADH + H+ (R05582, EC 1.1.1.-). Catalysed by 2-hydroxycyclohexanecarboxyl-CoA dehydrogenase: FPZ52_00255.
Cyclohexane-1-carboxylate => trans-4-Hydroxycyclohexanecarboxylate. Cyclohexane-1-carboxylate + 2 Reduced ferredoxin + Oxygen + 2 H+ <=> trans-4-Hydroxycyclohexanecarboxylate + 2 Oxidized ferredoxin + H2O (R13327, EC 1.14.15.40). Catalysed by 3-phenylpropionate/trans-cinnamate dioxygenase ferredoxin reductase component: FPZ52_09975; ferredoxin, 2Fe-2S: FPZ52_08060.
Catechol => 2-Hydroxymuconate semialdehyde. Catechol + Oxygen <=> 2-Hydroxymuconate semialdehyde (R00816, EC 1.13.11.2). Catalysed by catechol 2,3-dioxygenase: FPZ52_08595.
2-Hydroxymuconate <=> gamma-Oxalocrotonate (R03966, EC 5.3.2.6). Catalysed by 4-oxalocrotonate tautomerase: FPZ52_16860.
3-Oxoadipate => 3-Oxoadipyl-CoA. Succinyl-CoA + 3-Oxoadipate <=> Succinate + 3-Oxoadipyl-CoA (R02990, EC 2.8.3.6). Catalysed by 3-oxoadipate CoA-transferase, alpha subunit: FPZ52_16400; 3-oxoadipate CoA-transferase, beta subunit: FPZ52_16405.
3-Oxoadipyl-CoA => Succinyl-CoA + Acetyl-CoA. Succinyl-CoA + Acetyl-CoA <=> CoA + 3-Oxoadipyl-CoA (R00829, EC 2.3.1.174). Catalysed by 3-oxoadipyl-CoA thiolase: pcaF (FPZ52_16410).
3-Oxoadipate => Succinyl-CoA. 3-Oxoadipate + Acetyl-CoA <=> Acetoacetate + Succinyl-CoA (R13360, EC 2.3.1.318). Catalysed by 3-oxoadipate:acetyl-CoA acetyltransferase: FPZ52_05190.
3,4-Dihydroxybenzoate => 3-Carboxy-cis,cis-muconate. 3,4-Dihydroxybenzoate + Oxygen <=> 3-Carboxy-cis,cis-muconate (R01631, EC 1.13.11.3). Catalysed by protocatechuate 3,4-dioxygenase, alpha subunit: pcaG (FPZ52_05195); protocatechuate 3,4-dioxygenase, beta subunit: pcaH (FPZ52_05200).
3-Carboxy-cis,cis-muconate => 2-Carboxy-2,5-dihydro-5-oxofuran-2-acetate. 2-Carboxy-2,5-dihydro-5-oxofuran-2-acetate <=> 3-Carboxy-cis,cis-muconate (R03307, EC 5.5.1.2). Catalysed by 3-carboxy-cis,cis-muconate cycloisomerase: FPZ52_05185.
2-Carboxy-2,5-dihydro-5-oxofuran-2-acetate <=> 2-Oxo-2,3-dihydrofuran-5-acetate. 2-Carboxy-2,5-dihydro-5-oxofuran-2-acetate <=> 2-Oxo-2,3-dihydrofuran-5-acetate + CO2 (R03470, EC 4.1.1.44). Catalysed by 4-carboxymuconolactone decarboxylase: pcaC (FPZ52_05205).
Parapyruvate => Pyruvate. Parapyruvate <=> 2 Pyruvate (R00008, EC 4.1.3.17). Catalysed by 4-hydroxy-4-methyl-2-oxoglutarate aldolase: FPZ52_11495, FPZ52_13215.
4-Hydroxybenzoate <=> 3,4-Dihydroxybenzoate. 4-Hydroxybenzoate + Oxygen + NADPH + H+ <=> 3,4-Dihydroxybenzoate + NADP+ + H2O (R01298, EC 1.14.13.2). Catalysed by p-hydroxybenzoate 3-monooxygenase: pobA (FPZ52_05180).
3-Hydroxypimeloyl-CoA => 3-Oxopimeloyl-CoA. 3-Hydroxypimeloyl-CoA + NAD+ <=> 3-Oxopimeloyl-CoA + NADH + H+ (R05305, EC 1.1.1.35). Catalysed by 3-hydroxyacyl-CoA dehydrogenase / enoyl-CoA hydratase / 3-hydroxybutyryl-CoA epimerase: FPZ52_02175, FPZ52_15545.
Glutaryl-CoA => Crotonoyl-CoA. Glutaryl-CoA + Electron-transferring flavoprotein <=> Crotonoyl-CoA + Reduced electron-transferring flavoprotein + CO2 (R02488, EC 1.3.8.6). Catalysed by glutaryl-CoA dehydrogenase: FPZ52_16085.
Crotonoyl-CoA => (S)-3-Hydroxybutanoyl-CoA. (S)-3-Hydroxybutanoyl-CoA <=> Crotonoyl-CoA + H2O (R03026, EC 4.2.1.17). Catalysed by 3-hydroxyacyl-CoA dehydrogenase / enoyl-CoA hydratase / 3-hydroxybutyryl-CoA epimerase: FPZ52_02175, FPZ52_15545.
(S)-3-Hydroxybutanoyl-CoA => Acetoacetyl-CoA. (S)-3-Hydroxybutanoyl-CoA + NADP+ <=> Acetoacetyl-CoA + NADPH + H+ (R01976, EC 1.1.1.157). Catalysed by 3-hydroxybutyryl-CoA dehydrogenase: FPZ52_00665, FPZ52_13205.
Acetoacetyl-CoA => Acetyl-CoA. 2 Acetyl-CoA <=> CoA + Acetoacetyl-CoA (R00238, EC 2.3.1.9). Catalysed by acetyl-CoA C-acetyltransferase: FPZ52_02185, FPZ52_02445, FPZ52_08390, FPZ52_15550.
4-Carboxy-4-hydroxy-2-oxoadipate <=> Oxaloacetate + Pyruvate (R00350, EC 4.1.3.17). Catalysed by 4-hydroxy-4-methyl-2-oxoglutarate aldolase: FPZ52_11495, FPZ52_13215.
3-Sulfocatechol => 2-Hydroxymuconate. 3-Sulfocatechol + Oxygen + H2O <=> 2-Hydroxymuconate + Sulfite (R07795, EC 1.13.11.2). Catalysed by catechol 2,3-dioxygenase: FPZ52_08595.

## Compounds on the reference map, across all species
Pyruvate; Acetyl-CoA; Oxaloacetate; Acetaldehyde; Catechol; Succinyl-CoA; Phenol; 4-Hydroxybenzoate; Benzoate; 2,3-Dihydroxybenzoate; 3,4-Dihydroxybenzoate; Acetoacetyl-CoA; Benzoyl-CoA; Glutaryl-CoA; Hydroquinone; 3-Hydroxybenzoate; 2-Hydroxy-2,4-pentadienoate; 2,5-Dihydroxybenzoate; 2-Hydroxymuconate semialdehyde; 3-Oxoadipate; Crotonoyl-CoA; Pimeloyl-CoA; (S)-3-Hydroxybutanoyl-CoA; 3-Carboxy-cis,cis-muconate; 2-Carboxy-2,5-dihydro-5-oxofuran-2-acetate; Benzene; Resorcinol; 2-Maleylacetate; 3-Oxoadipyl-CoA; Glutaconyl-1-CoA; cis,cis-Muconate; 2-Hydroxymuconate; 4-Methoxybenzoate; Benzene-1,2,4-triol; 4-Hydroxybenzoyl-CoA; gamma-Oxalocrotonate; 2-Oxo-2,3-dihydrofuran-5-acetate; 4-Hydroxy-2-oxopentanoate; 2-Pyrone-4,6-dicarboxylate; 3-Hydroxy-cis,cis-muconate; 4-Oxocyclohexanecarboxylate; cis-1,2-Dihydrobenzene-1,2-diol; 4-Carboxy-4-hydroxy-2-oxoadipate; (1E,3E)-4-Hydroxybuta-1,3-diene-1,2,4-tricarboxylate; trans-4-Hydroxycyclohexanecarboxylate; (1E)-4-Oxobut-1-ene-1,2,4-tricarboxylate; 3-Carboxy-2-hydroxymuconate semialdehyde; 4-Carboxy-2-hydroxymuconate semialdehyde; 3-Carboxy-2,5-dihydro-5-oxofuran-2-acetate; 2-Hydroxy-2-hydropyrone-4,6-dicarboxylate; Parapyruvate; 4-Methylene-2-oxoglutarate; (1R,6S)-1,6-Dihydroxycyclohexa-2,4-diene-1-carboxylate; Cyclohexa-1,5-diene-1-carbonyl-CoA; 2-Aminobenzenesulfonate; 3-Sulfocatechol; 3-Hydroxypimeloyl-CoA; 3-Oxopimeloyl-CoA; 6-Carboxyhex-2-enoyl-CoA; 6-Hydroxycyclohex-1-ene-1-carbonyl-CoA; Cyclohexa-2,5-diene-1-carbonyl-CoA; Cyclohexa-1,4-diene-1-carbonyl-CoA; Cyclohex-1-ene-1-carbonyl-CoA; 2-Hydroxycyclohexane-1-carbonyl-CoA; 2-Oxocyclohexane-1-carbonyl-CoA; 6-Oxocyclohex-1-ene-1-carbonyl-CoA; Cyclohexane-1-carboxylate; Cyclohexane-1-carbonyl-CoA; 5-Carboxy-2-pentenoyl-CoA; (S)-5-Oxo-2,5-dihydrofuran-2-acetate; 3,4-Didehydroadipyl-CoA; 3,4-Didehydroadipyl-CoA semialdehyde; 2,3-Epoxy-2,3-dihydrobenzoyl-CoA; 2,6-Dihydroxybenzoate; cis-4-Hydroxycyclohexane-1-carboxylate; 4-Oxocyclohex-2-ene-1-carboxylate; 4-Oxocyclohex-2,5-dienecarboxylate

## Related pathways
Glycolysis / Gluconeogenesis; Citrate cycle (TCA cycle); Tyrosine metabolism; Phenylalanine metabolism; Chlorocyclohexane and chlorobenzene degradation; Folate biosynthesis
